A KEGG organism pathway
Organism: Parabacteroides vesiculifaciens ASD2025
Genes are placed on KEGG's reference pathway by orthology. The organism may not use every step.
Only part of this genome's gene assignments is listed here.

## Reactions
Acetyl-[acyl-carrier protein] + Malonyl-[acyl-carrier protein] => Acetoacetyl-[acp]. Acetyl-[acyl-carrier protein] + Malonyl-[acyl-carrier protein] <=> Acetoacetyl-[acp] + CO2 + Acyl-carrier protein (R04355, EC 2.3.1.179). Catalysed by 3-oxoacyl-[acyl-carrier-protein] synthase II: fabF (ACPYIV_15035).
Butyryl-[acp] + Malonyl-[acyl-carrier protein] => 3-Oxohexanoyl-[acp]. Butyryl-[acp] + Malonyl-[acyl-carrier protein] <=> 3-Oxohexanoyl-[acp] + CO2 + Acyl-carrier protein (R04952, EC 2.3.1.179). Catalysed by 3-oxoacyl-[acyl-carrier-protein] synthase II: fabF.
Hexanoyl-[acp] + Malonyl-[acyl-carrier protein] => 3-Oxooctanoyl-[acp]. Hexanoyl-[acp] + Malonyl-[acyl-carrier protein] <=> 3-Oxooctanoyl-[acp] + CO2 + Acyl-carrier protein (R04957, EC 2.3.1.179). Catalysed by 3-oxoacyl-[acyl-carrier-protein] synthase II: fabF.
Octanoyl-[acp] + Malonyl-[acyl-carrier protein] => 3-Oxodecanoyl-[acp]. Octanoyl-[acp] + Malonyl-[acyl-carrier protein] <=> 3-Oxodecanoyl-[acp] + CO2 + Acyl-carrier protein (R04960, EC 2.3.1.179). Catalysed by 3-oxoacyl-[acyl-carrier-protein] synthase II: fabF.
Decanoyl-[acp] + Malonyl-[acyl-carrier protein] => 3-Oxododecanoyl-[acp]. Decanoyl-[acp] + Malonyl-[acyl-carrier protein] <=> 3-Oxododecanoyl-[acp] + CO2 + Acyl-carrier protein (R04963, EC 2.3.1.179). Catalysed by 3-oxoacyl-[acyl-carrier-protein] synthase II: fabF.
Dodecanoyl-[acyl-carrier protein] + Malonyl-[acyl-carrier protein] => 3-Oxotetradecanoyl-[acp]. Dodecanoyl-[acyl-carrier protein] + Malonyl-[acyl-carrier protein] <=> 3-Oxotetradecanoyl-[acp] + CO2 + Acyl-carrier protein (R04726, EC 2.3.1.179). Catalysed by 3-oxoacyl-[acyl-carrier-protein] synthase II: fabF.
Tetradecanoyl-[acp] + Malonyl-[acyl-carrier protein] => 3-Oxohexadecanoyl-[acp]. Tetradecanoyl-[acp] + Malonyl-[acyl-carrier protein] <=> 3-Oxohexadecanoyl-[acp] + CO2 + Acyl-carrier protein (R04968, EC 2.3.1.179). Catalysed by 3-oxoacyl-[acyl-carrier-protein] synthase II: fabF.
Acetyl-CoA <=> Malonyl-CoA. ATP + Acetyl-CoA + HCO3- <=> ADP + Orthophosphate + Malonyl-CoA (R00742, EC 6.4.1.2). Catalysed by acetyl-CoA carboxylase, biotin carboxylase subunit: accC (ACPYIV_04450).
Acyl-[acyl-carrier protein] + Malonyl-[acyl-carrier protein] => 3-Oxoacyl-[acyl-carrier protein]. Acyl-[acyl-carrier protein] + Malonyl-[acyl-carrier protein] <=> 3-Oxoacyl-[acyl-carrier protein] + CO2 + Acyl-carrier protein (R02768, EC 2.3.1.179). Catalysed by 3-oxoacyl-[acyl-carrier-protein] synthase II: fabF.
Hexadecanoyl-[acp] + Malonyl-[acyl-carrier protein] => 3-Oxostearoyl-[acp]. Hexadecanoyl-[acp] + Malonyl-[acyl-carrier protein] <=> 3-Oxostearoyl-[acp] + Acyl-carrier protein + CO2 (R07762, EC 2.3.1.179). Catalysed by 3-oxoacyl-[acyl-carrier-protein] synthase II: fabF.

This pathway is Fatty acid biosynthesis - Parabacteroides vesiculifaciens ASD2025.
KEGG pathway pves00061
Class: Metabolism > Lipid metabolism
